Energy Metabolism in Rubripirellula obstinata CECT 8602
Subsystem of EMBL GEMs Rubripirellula obstinata CECT 8602, a genome-scale metabolic model of Rubripirellula obstinata CECT 8602. It holds 4 reactions and 2 genes.
The model file names no subsystems; reactions are grouped by the subsystem or pathway that their identifiers have in BiGG, VMH, KEGG or MetaCyc, so a group may be only a fragment of its pathway.

- 2 Fe3+ [extracellular space] + Ubiquinol [cytosol] → 2 Fe2+ [extracellular space] + 2 H+ [extracellular space] + Ubiquinone [cytosol]. Quinon:iron(III) oxidoreductase, no gene assigned.
- 2 Flavodoxin reduced + H+ + NADH + 2 NADP+ ⇌ 2 Flavodoxin semi oxidized + NAD+ + 2 NADPH in the cytosol. Flavodoxin : nadp reductase, no gene assigned.
- 3 H+ [cytosol] + NADH [cytosol] + Ubiquinone [cytosol] → NAD+ [cytosol] + 2 H+ [extracellular space] + Ubiquinol [cytosol]. NADH dehydrogenase, encoded by WP_068261965.1.
- FADH2 + Ubiquinone → FAD + Ubiquinol in the cytosol. Succinate dehydrogenase cytochrome b, encoded by WP_068257894.1.

Genes: WP_068261965.1, WP_068257894.1